MapMan bin: Amino acid metabolism > shikimate group amino acid biosynthesis > tryptophan > anthranilate synthase heterodimer > subunit beta
Species: Cucumis sativus
Database: MapMan bin assignment (MapMan store resource 536)
Identifier: 4.5.3.1.2
Parent bin: Amino acid metabolism > shikimate group amino acid biosynthesis > tryptophan > anthranilate synthase heterodimer

Genes assigned to this bin (1):
- csav3_5g015330
